Organism: Salinicoccus kekensis. Proteins placed by automatic annotation (unreviewed entries).

Member: glutathione gamma-glutamate hydrolase (EC 3.4.19.13); gamma-glutamyltransferase (EC 2.3.2.2). Genes: SAMN05878391_1128 (A0A285UG22)
  glutathione + H2O = L-cysteinylglycine + L-glutamate [RHEA:28807]
  an N-terminal (5-L-glutamyl)-[peptide] + an alpha-amino acid = 5-L-glutamyl amino acid + an N-terminal L-alpha-aminoacyl-[peptide] [RHEA:23904]
  an S-substituted glutathione + H2O = an S-substituted L-cysteinylglycine + L-glutamate [RHEA:59468]
Member: glutathione gamma-glutamate hydrolase (EC 3.4.19.13); gamma-glutamyltransferase (EC 2.3.2.2). Genes: SAMN05878391_0996 (A0A285UFK3)
  glutathione + H2O = L-cysteinylglycine + L-glutamate [RHEA:28807]
  an S-substituted glutathione + H2O = an S-substituted L-cysteinylglycine + L-glutamate [RHEA:59468]
  an N-terminal (5-L-glutamyl)-[peptide] + an alpha-amino acid = 5-L-glutamyl amino acid + an N-terminal L-alpha-aminoacyl-[peptide] [RHEA:23904]
Member: glutathione gamma-glutamate hydrolase (EC 3.4.19.13); gamma-glutamyltransferase (EC 2.3.2.2). Genes: SAMN05878391_0398 (A0A285U8Z2)
  an S-substituted glutathione + H2O = an S-substituted L-cysteinylglycine + L-glutamate [RHEA:59468]
  an N-terminal (5-L-glutamyl)-[peptide] + an alpha-amino acid = 5-L-glutamyl amino acid + an N-terminal L-alpha-aminoacyl-[peptide] [RHEA:23904]
  glutathione + H2O = L-cysteinylglycine + L-glutamate [RHEA:28807]

Pathway: glutathione metabolism (sulfur metabolism) in Salinicoccus kekensis.
